EMBL GEMs Buttiauxella ferragutiae ATCC 51602: Folate Metabolism
Organism: Buttiauxella ferragutiae ATCC 51602
9 reactions and 11 genes.
The model file names no subsystems; reactions are grouped by the subsystem or pathway that their identifiers have in BiGG, VMH, KEGG or MetaCyc, so a group may be only a fragment of its pathway.

1. Glycolaldehyde dehydrogenase (GCALDD), EC 1.2.1.21
   Glycolaldehyde + H2O + NAD+ → Glycolate + 2 H+ + NADH  (cytosol)
   Genes: WP_064540278.1 or WP_064546983.1

2. Aminomethyltransferase (FOMETRi), EC 2.1.2.10
   5-Formyltetrahydrofolate + H+ → H2O + 5,10-Methenyltetrahydrofolate  (cytosol)
   Genes: WP_064543621.1

3. Methenyltetrahydrofolate cyclohydrolase (MTHFC), EC 3.5.4.9
   H2O + 5,10-Methenyltetrahydrofolate ⇌ 10-Formyltetrahydrofolate + H+  (cytosol)
   Genes: WP_064548772.1

4. Formyltetrahydrofolate deformylase (FTHFD), EC 3.5.1.10
   10-Formyltetrahydrofolate + H2O → Formate + H+ + 5,6,7,8-Tetrahydrofolate  (cytosol)
   Genes: WP_064547341.1

5. Glycine Cleavage System (GLYCL), EC 2.1.2.10
   Glycine + NAD+ + 5,6,7,8-Tetrahydrofolate → CO2 + 5,10-Methylenetetrahydrofolate + NADH + Ammonium  (cytosol)
   Genes: WP_064540238.1 and WP_064543631.1 and WP_064543634.1 and WP_064543775.1

6. Methylenetetrahydrofolate dehydrogenase (NADP) (MTHFD), EC 1.5.1.5
   5,10-Methylenetetrahydrofolate + NADP+ ⇌ 5,10-Methenyltetrahydrofolate + NADPH  (cytosol)
   Genes: WP_064548772.1

7. Tetrahydrofolate aminomethyltransferase (THFAT), EC 2.1.2.10
   H2O + 5,10-Methenyltetrahydrofolate → 5-Formyltetrahydrofolate + H+  (cytosol)
   Genes: WP_064544395.1

8. 5,10-methylenetetrahydrofolate reductase (NADH) (MTHFR2), EC 1.5.1.20
   2 H+ + 5,10-Methylenetetrahydrofolate + NADH → 5-Methyltetrahydrofolate + NAD+  (cytosol)
   Genes: WP_064541676.1

9. 5,10-methylenetetrahydrofolate reductase (NADH) (MTHFR2_1), EC 1.5.1.20
   H+ + 5,10-Methylenetetrahydrofolate + NADH → 5-Methyltetrahydrofolate + NAD+  (cytosol)
   Genes: WP_064541676.1